2-deoxy-D-ribose 1-phosphate degradation in Hujiaoplasma nucleasis

Class: Carbohydrate degradation. Proteins placed by automatic annotation (unreviewed entries).

Sub-pathway: D-glyceraldehyde 3-phosphate and acetaldehyde from 2-deoxy-alpha-D-ribose 1-phosphate
Step 2 of 2: deoxyribose-phosphate aldolase (EC 4.1.2.4). Genes: deoC (HF295_01655, A0A7L6N556)
  2-deoxy-D-ribose 5-phosphate = D-glyceraldehyde 3-phosphate + acetaldehyde [RHEA:12821]
